# Photosynthesis > photophosphorylation > cytochrome b6/f complex > assembly > CCB cytochrome b6 maturation system (system IV) > assembly factor (CCB2)

Organism: Calamus simplicifolius
Source: MapMan bin assignment (PLAZA 5.0)

Genes assigned to this bin (1):
- CALSI_Maker00019806

Identifier: 1.1.2.9.1.2
Parent bin: Photosynthesis > photophosphorylation > cytochrome b6/f complex > assembly > CCB cytochrome b6 maturation system (system IV)
